A KEGG organism pathway
Organism: Parasynechococcus marenigrum (Prokaryotes > Bacteria > Cyanobacteriota > Parasynechococcus)
Genes are placed on KEGG's reference pathway by orthology. The organism may not use every step.

[Reactions]
- 1D-myo-Inositol 3-phosphate => myo-Inositol. 1D-myo-Inositol 3-phosphate + H2O <=> myo-Inositol + Orthophosphate (R01187, EC 3.1.3.25). Catalysed by myo-inositol-1(or 4)-monophosphatase: SYNW2186, SYNW1275.
- Inositol 1-phosphate => myo-Inositol. Inositol 1-phosphate + H2O <=> myo-Inositol + Orthophosphate (R01185, EC 3.1.3.25). Catalysed by myo-inositol-1(or 4)-monophosphatase: SYNW2186, SYNW1275.
- Glycerone phosphate => D-Glyceraldehyde 3-phosphate. D-Glyceraldehyde 3-phosphate <=> Glycerone phosphate (R01015, EC 5.3.1.1). Catalysed by triosephosphate isomerase (TIM): tpiA (SYNW0823).
- myo-Inositol 4-phosphate => myo-Inositol. myo-Inositol 4-phosphate + H2O <=> myo-Inositol + Orthophosphate (R01186, EC 3.1.3.25). Catalysed by myo-inositol-1(or 4)-monophosphatase: SYNW2186, SYNW1275.

This pathway is Inositol phosphate metabolism - Parasynechococcus marenigrum.
KEGG pathway syw00562
Class: Metabolism > Carbohydrate metabolism
